Two-component system - Trueperella bernardiae
KEGG pathway tber02020
Organism: Trueperella bernardiae (Prokaryotes > Bacteria > Actinomycetota > Trueperella)
Projected from a reference pathway through KEGG orthologs, so not all of it need apply to this organism.
Only part of this genome's gene assignments is listed here.
Class: Environmental Information Processing > Signal transduction

Interactions and regulation (reference wiring, genes placed by orthology)
Key: -> activation, -| inhibition, => induced expression, =| repressed expression, --- binding, -+- dissociation, ..> indirect effect, -/- lost interaction, ... state change.
mtrB -> mtrA (phosphorylation)
mtrA => dnaA

Genes
cydB (QPC17_05525): cytochrome bd ubiquinol oxidase subunit II [K00426; EC 7.1.1.7]
wecB (QPC17_01620): UDP-N-acetylglucosamine 2-epimerase (non-hydrolysing) [K01791; EC 5.1.3.14]
dnaA (QPC17_08875): chromosomal replication initiator protein [K02313]
QPC17_02705: hypothetical protein [K02651]
mtrB (QPC17_01790): two-component system, OmpR family, sensor histidine kinase MtrB [K07654; EC 2.7.13.3]
mtrA (QPC17_01785): two-component system, OmpR family, response regulator MtrA [K07670]
